EMBL GEMs Rhodococcus yunnanensis NBRC 103083: Glycine, serine, alanine, and threonine metabolism
Organism: Rhodococcus yunnanensis NBRC 103083
3 reactions and 3 genes.
The model file names no subsystems; reactions are grouped by the subsystem or pathway that their identifiers have in BiGG, VMH, KEGG or MetaCyc, so a group may be only a fragment of its pathway.

reaction | equation | compartment | EC | gene rule | PMID
HSDx | L-Homoserine + NAD+ ⇌ L-Aspartate 4-semialdehyde + H+ + NADH | cytosol | 1.1.1.3 | WP_072805572.1 or WP_072807070.1 | -
L-allo-Threonine Aldolase | L-Allo-threonine → Acetaldehyde + Glycine | cytosol | 4.1.2.5 | WP_072807270.1 | -
Threonine aldolase | L-Threonine → Acetaldehyde + Glycine | cytosol | 4.1.2.5 | WP_072807270.1 | -